UMP biosynthesis via salvage pathway in Epilithonimonas lactis

Class: Pyrimidine metabolism. Proteins placed by automatic annotation (unreviewed entries).

Sub-pathway: UMP from uridine
Step 1 of 1: uridine/cytidine kinase (EC 2.7.1.48). Genes: IO89_06675 (A0A085BJT7)
  uridine + ATP = UMP + ADP + H(+) [RHEA:16825]
  cytidine + ATP = CMP + ADP + H(+) [RHEA:24674]
